# Proteasome - Silurus meridionalis (southern catfish)
KEGG pathway smeo03050
Organism: Silurus meridionalis (southern catfish) (Eukaryotes > Animals > Fishes > Siluriformes)
Derived from the reference map by orthology, which does not show that the pathway is active here.
Class: Genetic Information Processing > Folding, sorting and degradation

[Genes]
  psma1 (124386425): proteasome subunit alpha type-1 [K02725; EC 3.4.25.1]
  psma2a (124375613): LOW QUALITY PROTEIN: proteasome subunit alpha type-2 [K02726; EC 3.4.25.1]
  psma2b (124376420): proteasome_alpha_type_2 domain-containing protein [K02726; EC 3.4.25.1]
  psma3 (124390586): proteasome subunit alpha type-3 [K02727; EC 3.4.25.1]
  psma4 (124391884): proteasome subunit alpha type-4 [K02728; EC 3.4.25.1]
  psma5 (124402607): proteasome subunit alpha type-5 [K02729; EC 3.4.25.1]
  psma6b (124376632): proteasome subunit alpha type-6 [K02730; EC 3.4.25.1]
  psma6a (124390476): proteasome subunit alpha type-6a [K02730; EC 3.4.25.1]
  psma6l (124394946): proteasome 20S subunit alpha 6, like [K02730; EC 3.4.25.1]
  psma8 (124377399): proteasome subunit alpha-type 8 [K02731; EC 3.4.25.1]
  124399248: proteasome subunit alpha type-7-B-like [K02731; EC 3.4.25.1]
  psmb1 (124375256): proteasome subunit beta type-1 [K02732; EC 3.4.25.1]
  psmb2 (124376402): proteasome subunit beta type-2 [K02734; EC 3.4.25.1]
  psmb3 (124393585): proteasome subunit beta type-3 [K02735; EC 3.4.25.1]
  psmb4 (124375957): proteasome subunit beta type-4 [K02736; EC 3.4.25.1]
  psmb5 (124388040): proteasome subunit beta type-5 [K02737; EC 3.4.25.1]
  psmb12 (124377802): proteasome 20S subunit beta 12 [K02738; EC 3.4.25.1]
  124378842: proteasome subunit beta type-6-like [K02738; EC 3.4.25.1]
  psmb13a (124378554): proteasome 20S subunit beta 13a [K02739; EC 3.4.25.1]
  psmb10 (124392251): proteasome subunit beta type-10 [K02739; EC 3.4.25.1]
  psmb7 (124397977): proteasome subunit beta type-7 [K02739; EC 3.4.25.1]
  psmb8a (124378082): proteasome subunit beta type-8 [K02740; EC 3.4.25.1]
  psmb9a (124378197): proteasome subunit beta type-9 [K02741; EC 3.4.25.1]
  psmd2 (124394191): 26S proteasome regulatory subunit N1 [K03028]
  psmd4a (124381995): 26S proteasome regulatory subunit N10 [K03029]
  psmd14 (124390774): 26S proteasome non-ATPase regulatory subunit 14 [K03030]
  psmd8 (124396249): 26S proteasome regulatory subunit N12 [K03031]
  psmd1 (124391203): 26S proteasome regulatory subunit N2 [K03032]
  psmd3 (124376331): 26S proteasome regulatory subunit N3 [K03033]
  psmd12 (124400138): 26S proteasome regulatory subunit N5 [K03035]
  psmd11b (124388773): 26S proteasome regulatory subunit N6 [K03036]
  psmd6 (124402283): 26S proteasome regulatory subunit N7 [K03037]
  psmd7 (124391610): 26S proteasome regulatory subunit N8 [K03038]
  psmd13 (124386111): 26S proteasome regulatory subunit N9 [K03039]
  124391499: 26S proteasome regulatory subunit N9 [K03039]
  psmc2 (124401183): 26S proteasome regulatory subunit T1 [K03061]
  124376647: 26S proteasome regulatory subunit T2 [K03062]
  psmc1a (124389659): 26S proteasome regulatory subunit T2 [K03062]
  psmc4 (124403632): 26S proteasome regulatory subunit T3 [K03063]
  psmc6 (124377103): 26S proteasome regulatory subunit T4 [K03064]
  psmc3 (124379843): 26S proteasome regulatory subunit T5 [K03065]
  psmc5 (124389424): 26S proteasome regulatory subunit T6 [K03066]
  ifng1 (124401508): interferon gamma 1 isoform X1 [K04687]
  adrm1 (124398762): 26S proteasome regulatory subunit N13 [K06691]
  psmd9 (124380886): 26S proteasome regulatory subunit N4 [K06693]
  psme1 (124384904): proteasome activator subunit 1 (PA28 alpha) [K06696]
  psme2 (124388692): proteasome activator subunit 2 (PA28 beta) [K06697]
  psme3 (124389436): proteasome activator subunit 3 (PA28 gamma) [K06698]
  psme4b (124388823): proteasome activator subunit 4 [K06699]
  psmf1 (124391958): proteasome inhibitor subunit 1 (PI31) [K06700]
  sem1 (124375726): 26S proteasome complex subunit SEM1 [K10881]
  psmb11b (124399162): proteasome subunit beta type-11b [K11598; EC 3.4.25.1]
  124398219: proteasome maturation protein [K11599]
